Amino Acid Metabolism in Nitratifractor salsuginis DSM 16511
Subsystem of EMBL GEMs Nitratifractor salsuginis DSM 16511, a genome-scale metabolic model of Nitratifractor salsuginis DSM 16511. It holds 3 reactions and 4 genes.
The model file names no subsystems; reactions are grouped by the subsystem or pathway that their identifiers have in BiGG, VMH, KEGG or MetaCyc, so a group may be only a fragment of its pathway.

1. Carboxyspermidine dehydrogenase, EC 1.5.1.43
   L-Aspartate 4-semialdehyde + H+ + NADPH + Putrescine => H2O + NADP+ + Carboxyspermidine  (cytosol)
   Genes: WP_013554431.1

2. Carboxynorspermidine decarboxylase, EC 4.1.1.96
   H+ + Carboxyspermidine => CO2 + Spermidine  (cytosol)
   Genes: WP_013553881.1

3. Ornithine transacetylase, EC 2.3.1.35
   N2-Acetyl-L-ornithine + L-Glutamate <=> N-Acetyl-L-glutamate + Ornithine  (cytosol)
   Genes: WP_013553115.1 or WP_013553584.1